# Carbapenem biosynthesis - Candidatus Puniceispirillum marinum
KEGG pathway apb00332
Organism: Candidatus Puniceispirillum marinum (Prokaryotes > Bacteria > Alphaproteobacteria > Puniceispirillum)
The steps and any description are KEGG's general ones. This genome's genes are matched to them by orthology.
Only part of this genome's gene assignments is listed here.
Class: Metabolism > Biosynthesis of other secondary metabolites

Reactions
* L-Glutamate => L-Glutamyl 5-phosphate. ATP + L-Glutamate <=> ADP + L-Glutamyl 5-phosphate (R00239, EC 2.7.2.11). Catalysed by glutamate 5-kinase: SAR116_1853.
* L-Glutamyl 5-phosphate => L-Glutamate 5-semialdehyde. L-Glutamate 5-semialdehyde + Orthophosphate + NADP+ <=> L-Glutamyl 5-phosphate + NADPH + H+ (R03313, EC 1.2.1.41). Catalysed by glutamate-5-semialdehyde dehydrogenase: SAR116_1852.
